MapMan bin: Photosynthesis > photophosphorylation > photosystem I > assembly and maintenance > assembly factor (PYG7)
Species: Oryza brachyantha
Database: MapMan bin assignment (PLAZA 5.0)
Identifier: 1.1.4.3.5
Parent bin: Photosynthesis > photophosphorylation > photosystem I > assembly and maintenance

Genes assigned to this bin (1):
- OB10G19670
